MapMan bin: Protein modification > glycosylation > N-linked glycosylation > complex N-glycan maturation > N-acetylglucosaminyltransferase (GnT-II)
Species: Helianthus annuus
Database: MapMan bin assignment (PLAZA 5.0)
Identifier: 18.1.1.6.6
Parent bin: Protein modification > glycosylation > N-linked glycosylation > complex N-glycan maturation

Genes assigned to this bin (1):
- HanXRQChr11g0329021
